L-histidine biosynthesis in Alkalidesulfovibrio alkalitolerans DSM 16529

Class: Amino-acid biosynthesis. Proteins placed by automatic annotation (unreviewed entries).

Sub-pathway: L-histidine from 5-phospho-alpha-D-ribose 1-diphosphate
Step 1 of 9: ATP phosphoribosyltransferase (EC 2.4.2.17). Genes: hisG (dsat_0316, S7T8Q4)
  1-(5-phospho-beta-D-ribosyl)-ATP + diphosphate = 5-phospho-alpha-D-ribose 1-diphosphate + ATP [RHEA:18473]
Step 3 of 9: phosphoribosyl-AMP cyclohydrolase (EC 3.5.4.19); phosphoribosyl-ATP diphosphatase (EC 3.6.1.31). Genes: hisI (dsat_0315, S7UGD2)
  1-(5-phospho-beta-D-ribosyl)-5'-AMP + H2O = 1-(5-phospho-beta-D-ribosyl)-5-[(5-phospho-beta-D-ribosylamino)methylideneamino]imidazole-4-carboxamide [RHEA:20049]
  1-(5-phospho-beta-D-ribosyl)-ATP + H2O = 1-(5-phospho-beta-D-ribosyl)-5'-AMP + diphosphate + H(+) [RHEA:22828]
Step 4 of 9: 1-(5-phosphoribosyl)-5-[(5-phosphoribosylamino)methylideneamino]imidazole-4-carboxamide isomerase (EC 5.3.1.16). Genes: hisA (dsat_1037, S7UGT1)
  1-(5-phospho-beta-D-ribosyl)-5-[(5-phospho-beta-D-ribosylamino)methylideneamino]imidazole-4-carboxamide = 5-[(5-phospho-1-deoxy-D-ribulos-1-ylimino)methylamino]-1-(5-phospho-beta-D-ribosyl)imidazole-4-carboxamide [RHEA:15469]
Step 5 of 9: imidazole glycerol-phosphate synthase (EC 4.3.2.10). Genes: hisF (dsat_2698, S7TDC9)
  5-[(5-phospho-1-deoxy-D-ribulos-1-ylimino)methylamino]-1-(5-phospho-beta-D-ribosyl)imidazole-4-carboxamide + L-glutamine = D-erythro-1-(imidazol-4-yl)glycerol 3-phosphate + 5-amino-1-(5-phospho-beta-D-ribosyl)imidazole-4-carboxamide + L-glutamate + H(+) [RHEA:24793]
Step 5 of 9: imidazole glycerol-phosphate synthase (EC 4.3.2.10); glutaminase (EC 3.5.1.2). Genes: hisH (dsat_2699, S7TBW5)
  5-[(5-phospho-1-deoxy-D-ribulos-1-ylimino)methylamino]-1-(5-phospho-beta-D-ribosyl)imidazole-4-carboxamide + L-glutamine = D-erythro-1-(imidazol-4-yl)glycerol 3-phosphate + 5-amino-1-(5-phospho-beta-D-ribosyl)imidazole-4-carboxamide + L-glutamate + H(+) [RHEA:24793]
  L-glutamine + H2O = L-glutamate + NH4(+) [RHEA:15889]
Step 6 of 9: imidazoleglycerol-phosphate dehydratase (EC 4.2.1.19). Genes: hisB (dsat_1039, S7T4P2)
  D-erythro-1-(imidazol-4-yl)glycerol 3-phosphate = 3-(imidazol-4-yl)-2-oxopropyl phosphate + H2O [RHEA:11040]
Step 7 of 9: histidinol-phosphate transaminase (EC 2.6.1.9). Genes: hisC (dsat_2202, S7TFH5)
  L-histidinol phosphate + 2-oxoglutarate = 3-(imidazol-4-yl)-2-oxopropyl phosphate + L-glutamate [RHEA:23744]
Step 9 of 9: histidinol dehydrogenase (EC 1.1.1.23). Genes: hisD (dsat_1339, S7T0L2)
  L-histidinol + 2 NAD(+) + H2O = L-histidine + 2 NADH + 3 H(+) [RHEA:20641]
